Organism: Arabidopsis thaliana Ler
Source: LerCyc enzyme list, placed on PMN pathways by enzyme name (computationally predicted pathway/genome database)

Steps:
1. ATP + L-methionine + H2O => S-adenosyl-L-methionine + phosphate + diphosphate (EC 2.5.1.6)
   enzyme: methionine adenosyltransferase, encoded by GENE-AXX17_AT1G01660, GENE-AXX17_AT4G02310, GENE-AXX17_AT3G18350, GENE-AXX17_AT2G33610
2. S-adenosyl-L-methionine => H+ + S-methyl-5'-thioadenosine + 1-aminocyclopropane-1-carboxylate (EC 4.4.1.14)
   enzyme: 1-aminocyclopropane-1-carboxylate synthase, encoded by GENE-AXX17_AT3G43850, GENE-AXX17_AT1G00550, GENE-AXX17_AT3G55820, GENE-AXX17_AT2G18420, GENE-AXX17_AT4G08930, GENE-AXX17_AT4G30210, GENE-AXX17_AT4G43040, GENE-AXX17_AT4G12710, GENE-AXX17_AT5G65680
3. S-methyl-5'-thioadenosine + H2O => 5-(methylsulfanyl)-D-ribose + adenine (EC 3.2.2.9, 3.2.2.16)
   enzyme: 5'-methylthioadenosine nucleosidase, encoded by GENE-AXX17_AT4G28210, GENE-AXX17_AT4G33280
4. ATP + 5-(methylsulfanyl)-D-ribose => H+ + ADP + S-methyl-5-thio-α-D-ribose 1-phosphate (EC 2.7.1.100)
   enzyme: MTR kinase, encoded by GENE-AXX17_AT1G44020
5. S-methyl-5-thio-α-D-ribose 1-phosphate => 5-(methylsulfanyl)-ribulose 1-phosphate (EC 5.3.1.23)
   enzyme: 5-methylthioribose-1-phosphate isomerase, encoded by GENE-AXX17_AT2G04890
6. 5-(methylsulfanyl)-ribulose 1-phosphate => 5-(methylsulfanyl)-2,3-dioxopentyl 1-phosphate + H2O (EC 4.2.1.109)
   enzyme: methylthioribulose-1-phosphate dehydratase, encoded by GENE-AXX17_AT5G52830
7. 5-(methylsulfanyl)-2,3-dioxopentyl 1-phosphate => H+ + 2-hydroxy-5-(methylsulfanyl)-3-oxopent-1-enyl 1-phosphate (EC 5.3.2.5)
   no enzyme is linked to this step in the database
8. 2-hydroxy-5-(methylsulfanyl)-3-oxopent-1-enyl 1-phosphate + H2O => 1,2-dihydroxy-5-(methylsulfanyl)pent-1-en-3-one + phosphate (EC 3.1.3.87)
   no enzyme is linked to this step in the database
9. 1,2-dihydroxy-5-(methylsulfanyl)pent-1-en-3-one + dioxygen => H+ + 4-(methylsulfanyl)-2-oxobutanoate + formate (EC 1.13.11.54)
   enzyme: 1,2-dihydroxy-5-(methylthio)pent-1-en-3-one:oxygen oxidoreductase (formate-forming), encoded by GENE-AXX17_AT2G22230, GENE-AXX17_AT5G41930, GENE-AXX17_AT4G16980, GENE-AXX17_AT4G16990
10. 2-oxoglutaramate + L-methionine <=> L-glutamine + 4-(methylsulfanyl)-2-oxobutanoate (EC 2.6.1)
   enzyme: 2-oxo-4-methylthiobutanoate-glutamine aminotransferase, encoded by GENE-AXX17_AT1G72230
11. 2-oxoglutaramate + H2O => 2-oxoglutarate + ammonium (EC 3.5.1.3, 3.5.1.111)
   no enzyme is linked to this step in the database

Genes (23): GENE-AXX17_AT1G01660, GENE-AXX17_AT4G02310, GENE-AXX17_AT3G18350, GENE-AXX17_AT2G33610, GENE-AXX17_AT3G43850, GENE-AXX17_AT1G00550, GENE-AXX17_AT3G55820, GENE-AXX17_AT2G18420, GENE-AXX17_AT4G08930, GENE-AXX17_AT4G30210, GENE-AXX17_AT4G43040, GENE-AXX17_AT4G12710, GENE-AXX17_AT5G65680, GENE-AXX17_AT4G28210, GENE-AXX17_AT4G33280, GENE-AXX17_AT1G44020, GENE-AXX17_AT2G04890, GENE-AXX17_AT5G52830, GENE-AXX17_AT2G22230, GENE-AXX17_AT5G41930, GENE-AXX17_AT4G16980, GENE-AXX17_AT4G16990, GENE-AXX17_AT1G72230

The pathway described above is: L-methionine salvage cycle II (plants)

Identifier: PWY-7270
Synonyms: 5'-methylthioadenosine cycle; superpathway of L-methionine recycling (plants); MTA cycle; Yang cycle
Pathway class: L-methionine Salvage
Sub-pathways: S-methyl-5-thio-α-D-ribose 1-phosphate degradation I; S-methyl-5'-thioadenosine degradation I; S-adenosyl-L-methionine biosynthesis
Linked pathways: S-adenosyl-L-methionine -> spermidine biosynthesis I -> spermine biosynthesis; 1-aminocyclopropane-1-carboxylate -> ethylene biosynthesis I (plants)
Evidence in the reference record: experimental
References: PMID 19946895, 20345605

Summary (from the reference record of this pathway):
The biosynthesis of several important metabolites involves the consumption of L-methionine through the utilization of S-adenosyl-L-methionine (SAM), in a reaction that releases S-methyl-5'-thioadenosine (MTA). These metabilites include polyamines (see spermine biosynthesis, spermidine biosynthesis I and aminopropylcadaverine biosynthesis), ethene (see ethylene biosynthesis I (plants)), and bacterial auto-inducers (see autoinducer AI-1 biosynthesis). S-methyl-5'-thioadenosine is a strong inhibitor of polyamine biosynthesis and transmethylation reactions, and its concentration is tightly regulated through the methionine salvage cycle, where MTA is recycled through a series of reactions back to L-methionine. The methionine salvage pathway, also called the Yang cycle, is present with some variations in all types of organisms [PMID 19946895] (Escherichia coli is a notorious exception). It has been partially characterized from a number of organisms, including bacteria [PMID 8227039, 7852397, 8694776, 9880484, 11371200], plants, yeast [PMID 3906034], protozoal parasites [PMID 8585735, 11443076] and rat [PMID 7007366, 7068632, 7852397]. The pathway was best studied in the Gram-negative bacterium Klebsiella pneumoniae. While most of the pathway is conserved among all organisms, several variants exist that differ in the initial steps of the pathway, between S-methyl-5'-thioadenosine (MTA) and 5-methylthioribulose 1-phosphate (MTRP). These variants, describing bacteria and plants, higher eukaryotes, and protozoa, are described by several pathways under S-methyl-5'-thioadenosine Degradation. This metabolic differences in the early steps of the methionine salvage pathway are being exploited for developing new drugs targeted against pathogenic microorganisms [PMID 2854458, 2153115, 1929327]. Several variants of the methionine salvage cycle are available in MetaCyc. The pathway shown here operates in plants and includes a reaction leading to ethene biosynthesis. About This Pathway The pathway shown here depicts the formation of MTA by the production of ethene, although MTA is also formed during the biosynthesis of other compounds, such polyamines (as described in L-methionine salvage cycle I (bacteria and plants)) and phytosiderophores (as described in 2'-deoxymugineic acid phytosiderophore biosynthesis). The pathway was discovered in plants by Baur and Yang while studying ethylene biosynthesis in apple fruit tissue. They noticed that although initial methionine quantities were only sufficient for the production of ethylene for a few hours, ethylene was being produced for months. Since no volatile sulfur was detected, they had concluded that the methionine pool had to be replenished during ethylene production. Indeed, the pathway plays an important role in plants by preventing the depletion of methionine pools during times of ethylene production. When 1-aminocyclopropane-1-carboxylate is siphoned off to produce ethylene, the methylthio group of S-methyl-5'-thioadenosine (MTA) is recycled to methionine via this pathway. Unlike in higher eukaryotes, where the recycling of MTA to methionine starts with phosphorolytic cleavage by EC 2.4.2.28, S-methyl-5′-thioadenosine phosphorylase to yield S-methyl-5-thio-α-D-ribose 1-phosphate, in most bacteria and plants this conversion is achieved by the action of two enzymes - EC 3.2.2.16, methylthioadenosine nucleosidase and EC 2.7.1.100, S-methyl-5-thioribose kinase, via the intermediate S-methyl-5-thio-D-ribose [PMID 8694776, 10574451] (see S-methyl-5'-thioadenosine degradation I). Once S-methyl-5-thio-α-D-ribose 1-phosphate is formed, it is recycled back to L-methionine in 6 steps, comprising an isomerase, a dehydratase, an enolase, a phosphatase, an oxygenase, and a transaminase. The last enzyme, a glutamine-dependent transaminase, produces the byproduct 2-oxoglutaramate, which is believed to be toxic. Thus an additional enzyme, an ω-amidase that converts the latter to 2-oxoglutarate, is also considered a part of the pathway [PMID 24837359]. A note about EC 1.13.11.54, acireductone dioxygenase [iron(II)-requiring] The reaction catalyzed by EC 1.13.11.54, acireductone dioxygenase [iron(II)-requiring], can occur non-enzymatically in the presence of air. It is yet unknown whether the non-enzymatic reaction occurs in vivo [PMID 7852397]. If the enzyme that usually catalyzes this reaction binds a Ni2+ instead of Fe2+, it catalyzes a different reaction (EC 1.13.11.53, acireductone dioxygenase (Ni2+-requiring)), forming a shunt of the methionine salvage pathway (see 3-methylthiopropanoate biosynthesis) [PMID 7852397, 9880484, 11371200]. While the purpose of this shunt is yet unknown, it has been suggested that it may provide a mechanism for regulating L-methionine levels in vivo [PMID 11371200].
